Malonyl-CoA biosynthesis in Algoriphagus lacus

Class: Lipid metabolism. Proteins placed by automatic annotation (unreviewed entries).

Sub-pathway: malonyl-CoA from acetyl-CoA
Step 1 of 1: biotin carboxylase (EC 6.3.4.14). Genes: accC (D0X99_12735, A0A418PQ42)
  N(6)-biotinyl-L-lysyl-[protein] + hydrogencarbonate + ATP = N(6)-carboxybiotinyl-L-lysyl-[protein] + ADP + phosphate + H(+) [RHEA:13501]
Step 1 of 1: acetyl-CoA carboxytransferase (EC 2.1.3.15). Genes: accA (D0X99_13170, A0A418PQP1), accD (D0X99_07375, A0A418PT12)
  N(6)-carboxybiotinyl-L-lysyl-[protein] + acetyl-CoA = N(6)-biotinyl-L-lysyl-[protein] + malonyl-CoA [RHEA:54728]

Not placed at a step:
Other members. Genes: accC (D0X99_10290, A0A418PSD2)
